Pathway: Riboflavin metabolism - Thiosulfativibrio zosterae
KEGG pathway tzo00740
Organism: Thiosulfativibrio zosterae (Prokaryotes > Bacteria > other Gammaproteobacteria > Thiosulfativibrio)
The steps and any description are KEGG's general ones. This genome's genes are matched to them by orthology.
Class: Metabolism > Metabolism of cofactors and vitamins

[Riboflavin biosynthesis, plants and bacteria, GTP => riboflavin/FMN/FAD (module M00125, partly present)]
Step 1: GTP => 2,5-Diamino-6-(5-phospho-D-ribosylamino)pyrimidin-4(3H)-one. GTP + 4 H2O <=> Formate + 2,5-Diamino-6-(5-phospho-D-ribosylamino)pyrimidin-4(3H)-one + 2 Orthophosphate (R00425, EC 3.5.4.25). Catalysed by 3,4-dihydroxy 2-butanone 4-phosphate synthase / GTP cyclohydrolase II: ribB (THMIRHAT_10250).
Step 2: 2,5-Diamino-6-(5-phospho-D-ribosylamino)pyrimidin-4(3H)-one => 5-Amino-6-(5'-phosphoribosylamino)uracil. 2,5-Diamino-6-(5-phospho-D-ribosylamino)pyrimidin-4(3H)-one + H2O <=> 5-Amino-6-(5'-phosphoribosylamino)uracil + Ammonia (R03459, EC 3.5.4.26). Catalysed by diaminohydroxyphosphoribosylaminopyrimidine deaminase / 5-amino-6-(5-phosphoribosylamino)uracil reductase: THMIRHAT_10230.
Step 3: 5-Amino-6-(5'-phosphoribosylamino)uracil => 5-Amino-6-(5'-phospho-D-ribitylamino)uracil. 5-Amino-6-(5'-phospho-D-ribitylamino)uracil + NADP+ <=> 5-Amino-6-(5'-phosphoribosylamino)uracil + NADPH + H+ (R03458, EC 1.1.1.193). Catalysed by diaminohydroxyphosphoribosylaminopyrimidine deaminase / 5-amino-6-(5-phosphoribosylamino)uracil reductase: THMIRHAT_10230.
Step 4: 5-Amino-6-(5'-phospho-D-ribitylamino)uracil => 5-Amino-6-(1-D-ribitylamino)uracil. Reaction R07280. No gene is listed for this step.
Step 5: New starting compound: D-Ribulose 5-phosphate => L-3,4-Dihydroxybutan-2-one 4-phosphate. D-Ribulose 5-phosphate <=> L-3,4-Dihydroxybutan-2-one 4-phosphate + Formate (R07281, EC 4.1.99.12). Catalysed by 3,4-dihydroxy 2-butanone 4-phosphate synthase / GTP cyclohydrolase II: ribB.
Step 6: 5-Amino-6-(1-D-ribitylamino)uracil + L-3,4-Dihydroxybutan-2-one 4-phosphate => 6,7-Dimethyl-8-(D-ribityl)lumazine. 5-Amino-6-(1-D-ribitylamino)uracil + L-3,4-Dihydroxybutan-2-one 4-phosphate <=> 6,7-Dimethyl-8-(D-ribityl)lumazine + 2 H2O + Orthophosphate (R04457, EC 2.5.1.78). Catalysed by 6,7-dimethyl-8-ribityllumazine synthase: ribH (THMIRHAT_10260).
Step 7: 6,7-Dimethyl-8-(D-ribityl)lumazine => Riboflavin. 2 6,7-Dimethyl-8-(D-ribityl)lumazine <=> Riboflavin + 5-Amino-6-(1-D-ribitylamino)uracil (R00066, EC 2.5.1.9). Catalysed by riboflavin synthase: THMIRHAT_10240.
Step 8: Riboflavin => FMN. ATP + Riboflavin <=> ADP + FMN (R00549, EC 2.7.1.26). Catalysed by riboflavin kinase / FMN adenylyltransferase: THMIRHAT_05730.
Step 9: FMN => FAD. ATP + FMN <=> Diphosphate + FAD (R00161, EC 2.7.7.2). Catalysed by riboflavin kinase / FMN adenylyltransferase: THMIRHAT_05730.

[Further reactions]
- Dimethylallyl diphosphate => Dimethylallyl phosphate. Dimethylallyl diphosphate + H2O <=> Dimethylallyl phosphate + Orthophosphate (R12896, EC 3.6.1.-). Catalysed by ADP-ribose diphosphatase: THMIRHAT_13210.
